# Bacterial secretion system - Solibaculum mannosilyticum
KEGG pathway sman03070
Organism: Solibaculum mannosilyticum (Prokaryotes > Bacteria > Clostridia > Solibaculum)
Derived from the reference map by orthology, which does not show that the pathway is active here.
Only part of this genome's gene assignments is listed here.
Class: Environmental Information Processing > Membrane transport

Genes
* secA (C12CBH8_17820): preprotein translocase subunit SecA [K03070; EC 7.4.2.8]
* secF (C12CBH8_04260): preprotein translocase subunit SecF [K03074]
* secY (C12CBH8_18400): preprotein translocase subunit SecY [K03076]
